# Nicotinate and nicotinamide metabolism - Diabrotica virgifera virgifera (western corn rootworm)
KEGG pathway dvv00760
Organism: Diabrotica virgifera virgifera (western corn rootworm) (Eukaryotes > Animals > Insects > Coleoptera)
Genes are placed on KEGG's reference pathway by orthology. The organism may not use every step.
Class: Metabolism > Metabolism of cofactors and vitamins

Reactions
Nicotinate D-ribonucleotide <=> Deamino-NAD+. ATP + Nicotinate D-ribonucleotide <=> Diphosphate + Deamino-NAD+ (R03005, EC 2.7.7.1, 2.7.7.18). Catalysed by nicotinamide mononucleotide adenylyltransferase: Nmnat (126880066).
Deamino-NAD+ => NAD+. ATP + Deamino-NAD+ + L-Glutamine + H2O <=> AMP + Diphosphate + NAD+ + L-Glutamate (R00257, EC 6.3.5.1). Catalysed by NAD+ synthase (glutamine-hydrolysing): 114332889.
Nicotinate D-ribonucleotide <=> Nicotinate. Nicotinate D-ribonucleotide + Diphosphate + ADP + Orthophosphate <=> Nicotinate + 5-Phospho-alpha-D-ribose 1-diphosphate + ATP + H2O + H+ (R01724, EC 6.3.4.21). Catalysed by nicotinate phosphoribosyltransferase: 114332205.
Nicotinate D-ribonucleotide => Nicotinate D-ribonucleoside. Nicotinate D-ribonucleotide + H2O <=> Nicotinate D-ribonucleoside + Orthophosphate (R03346, EC 3.1.3.5). Catalysed by 5'-nucleotidase: Nt5b (114335071); 5'-nucleotidase: 126890547.
Nicotinate D-ribonucleoside <=> Nicotinate. Nicotinate D-ribonucleoside + Orthophosphate <=> Nicotinate + alpha-D-Ribose 1-phosphate + H+ (R02295, EC 2.4.2.1). Catalysed by purine-nucleoside phosphorylase: 114331880, 114337156, 126893222.
Nicotinate D-ribonucleoside => Nicotinate D-ribonucleotide. Nicotinate D-ribonucleotide + ADP <=> Nicotinate D-ribonucleoside + ATP (R03347, EC 2.7.1.173). Catalysed by nicotinamide/nicotinate riboside kinase: 114326349.
NAD+ => Nicotinamide. NAD+ + H2O <=> Nicotinamide + ADP-ribose (R00102, EC 3.2.2.6). Catalysed by NAD(+) hydrolase SARM1: Sarm (126880616).
Nicotinamide D-ribonucleotide <=> NAD+. ATP + Nicotinamide D-ribonucleotide <=> Diphosphate + NAD+ (R00137, EC 2.7.7.1, 2.7.7.18). Catalysed by nicotinamide mononucleotide adenylyltransferase: Nmnat.
NAD+ => NADP+. ATP + NAD+ <=> ADP + NADP+ (R00104, EC 2.7.1.23). Catalysed by NAD+ kinase: 114330604, Nadk2 (114331128).
NAD+ => Nicotinamide. NAD+ + Histone N6-acetyl-L-lysine + H2O <=> Nicotinamide + Histone-L-lysine + O-Acetyl-ADP-ribose + H+ (R10633, EC 2.3.1.286). Catalysed by NAD-dependent protein deacetylase sirtuin 1: Sirt1 (126892551); NAD-dependent protein deacetylase sirtuin 2: 114329830; NAD-dependent protein deacetylase/lipoamidase sirtuin 4: Sirt4 (114327093); NAD-dependent protein deacetylase sirtuin 5: 126893339; NAD-dependent protein deacetylase sirtuin 6: 114335156; NAD-dependent protein deacetylase sirtuin 7: 114342974.
NAD+ => Nicotinamide. NAD+ + Protein N6-acetyl-L-lysine + H2O <=> Nicotinamide + Protein lysine + O-Acetyl-ADP-ribose + H+ (R10634, EC 2.3.1.286). Catalysed by NAD-dependent protein deacetylase sirtuin 1: Sirt1; NAD-dependent protein deacetylase sirtuin 2: 114329830; NAD-dependent protein deacetylase/lipoamidase sirtuin 4: Sirt4; NAD-dependent protein deacetylase sirtuin 5: 126893339; NAD-dependent protein deacetylase sirtuin 6: 114335156; NAD-dependent protein deacetylase sirtuin 7: 114342974.
NAD+ <=> NADP+. NADPH + NAD+ + H+ <=> NADP+ + NADH + H+ (R13176, EC 7.1.1.1). Catalysed by proton-translocating NAD(P)+ transhydrogenase: 114329662.
Nicotinamide D-ribonucleotide => Nicotinamide-beta-riboside. Nicotinamide D-ribonucleotide + H2O <=> Nicotinamide-beta-riboside + Orthophosphate (R02323, EC 3.1.3.5). Catalysed by 5'-nucleotidase: Nt5b; 5'-nucleotidase: 126890547.
Nicotinamide-beta-riboside <=> Nicotinamide. Nicotinamide-beta-riboside + Orthophosphate <=> Nicotinamide + alpha-D-Ribose 1-phosphate (R02294, EC 2.4.2.1). Catalysed by purine-nucleoside phosphorylase: 114331880, 114337156, 126893222.
Nicotinamide-beta-riboside => Nicotinamide D-ribonucleotide. ATP + Nicotinamide-beta-riboside <=> ADP + Nicotinamide D-ribonucleotide (R02324, EC 2.7.1.22). Catalysed by nicotinamide/nicotinate riboside kinase: 114326349.
